RNA processing > organelle machinery > ribonuclease activities > exo-/endoribonuclease (RNase J)
Erigeron canadensis, MapMan bin assignment (PLAZA 5.0)

Identifier: 16.11.1.4
Parent bin: RNA processing > organelle machinery > ribonuclease activities

Genes assigned to this bin (1):
- ECA240G2390
